Exopolysaccharide biosynthesis - Ruania alkalisoli
KEGG pathway halt00543
Organism: Ruania alkalisoli (Prokaryotes > Bacteria > Actinomycetota > Ruania)
Projected from a reference pathway through KEGG orthologs, so not all of it need apply to this organism.
Class: Metabolism > Glycan biosynthesis and metabolism

Extracellular polysaccharides or exopolysaccharides (EPS) are diverse macromolecules synthesized by microorganisms and secreted into the surrounding environment. Major parts of biofilms for bacterial communities are formed by exopolysaccharides, such as colonic acid, alginate, Psl polysaccharide, poly-N-acetyl-glucosamine and vibrio polysaccharide. Other examples of EPSs include amylovoran and stewartan in plant-pathogenic bacteria, as well as industrially used xanthan.

[Genes]
* IM660_13390: undecaprenyl/decaprenyl-phosphate alpha-N-acetylglucosaminyl 1-phosphate transferase [K02851; EC 2.7.8.33, 2.7.8.35]
* IM660_01465: glycosyltransferase family 2 protein [K11936; EC 2.4.1.-]
* cysE (IM660_07010): serine O-acetyltransferase [K00640; EC 2.3.1.30]
